# Phytohormone action > jasmonic acid > biosynthesis

Organism: Lotus japonicus
Source: MapMan bin assignment (MapMan store resource 543)

Phytohormone action > jasmonic acid > biosynthesis > 13-lipoxygenase (LOX) (4):
lotjagi3g1v0413600, lotjagi3g1v0496800, lotjagi3g1v0496900, lotjagi6g1v0195200

Phytohormone action > jasmonic acid > biosynthesis > allene oxidase synthase (AOS) (3):
- lotjagi1g1v0416000
- lotjagi3g1v0503400
- lotjagi5g1v0021300

Phytohormone action > jasmonic acid > biosynthesis > allene oxidase cyclase (AOC) (3):
- lotjagi1g1v0690000
- lotjagi2g1v0054900
- lotjagi2g1v0280800

Phytohormone action > jasmonic acid > biosynthesis > oxophytodienoate export protein (JASSY) (1):
lotjagi4g1v0167200

Phytohormone action > jasmonic acid > biosynthesis > oxophytodienoate reductase (OPR3) (1):
- lotjagi4g1v0325700

Phytohormone action > jasmonic acid > biosynthesis > OPC-8:CoA synthetase (ACS) (1):
- lotjagi5g1v0001200

Phytohormone action > jasmonic acid > biosynthesis > OPC-8:CoA oxidase (ACX1) (2):
lotjagi2g1v0421200, lotjagi4g1v0200600

Phytohormone action > jasmonic acid > biosynthesis > acyl-CoA thioesterase (ACH) (2):
lotjagi1g1v0475300, lotjagi3g1v0382800

Identifier: 11.7.1
Parent bin: Phytohormone action > jasmonic acid
Child terms with annotated genes: Phytohormone action > jasmonic acid > biosynthesis > 13-lipoxygenase (LOX) (4); Phytohormone action > jasmonic acid > biosynthesis > allene oxidase synthase (AOS) (3); Phytohormone action > jasmonic acid > biosynthesis > allene oxidase cyclase (AOC) (3); Phytohormone action > jasmonic acid > biosynthesis > oxophytodienoate export protein (JASSY) (1); Phytohormone action > jasmonic acid > biosynthesis > oxophytodienoate reductase (OPR3) (1); Phytohormone action > jasmonic acid > biosynthesis > OPC-8:CoA synthetase (ACS) (1); Phytohormone action > jasmonic acid > biosynthesis > OPC-8:CoA oxidase (ACX1) (2); Phytohormone action > jasmonic acid > biosynthesis > acyl-CoA thioesterase (ACH) (2)
